Methylglyoxal Metabolism in Gordonia paraffinivorans NBRC 108238
Subsystem of EMBL GEMs Gordonia paraffinivorans NBRC 108238, a genome-scale metabolic model of Gordonia paraffinivorans NBRC 108238. It holds 4 reactions and 6 genes.
The model file names no subsystems; reactions are grouped by the subsystem or pathway that their identifiers have in BiGG, VMH, KEGG or MetaCyc, so a group may be only a fragment of its pathway.

1. Methylglyoxal synthase (MGSA), EC 4.2.3.3
   Dihydroxyacetone phosphate -> Methylglyoxal + Phosphate  (cytosol)
   Genes: WP_006900221.1 (can also be spontaneous)

2. Aldose reductase (methylglyoxal) (ALR2), EC 1.1.1.-
   H+ + Methylglyoxal + NADPH -> Acetol + NADP+  (cytosol)
   Genes: WP_006900967.1 or WP_006901350.1

3. Lactoylglutathione lyase (LGTHL), EC 4.4.1.5
   Reduced glutathione + Methylglyoxal -> (R)-S-Lactoylglutathione  (cytosol)
   Genes: E1P53_RS16010 [WP_006898974_1]

4. Hydroxyacylglutathione hydrolase (GLYOX), EC 3.1.2.6
   H2O + (R)-S-Lactoylglutathione -> Reduced glutathione + H+ + D-Lactate  (cytosol)
   Genes: WP_006900305.1 or WP_006901582.1